Organism: Trinickia fusca. Proteins placed by automatic annotation (unreviewed entries).

Sub-pathway: alpha-ribazole from 5,6-dimethylbenzimidazole
Step 1 of 2: nicotinate-nucleotide--dimethylbenzimidazole phosphoribosyltransferase (EC 2.4.2.21). Genes: cobT (D7S89_21035, A0A494XBB4)
  5,6-dimethylbenzimidazole + nicotinate beta-D-ribonucleotide = alpha-ribazole 5'-phosphate + nicotinate + H(+) [RHEA:11196]

Pathway: alpha-ribazole biosynthesis (nucleoside biosynthesis) in Trinickia fusca.
